1686285.3 (emmamglass/ProbioticsAndWomensHealth): Primary bile acid biosynthesis
Organism: Leucobacter massiliensis
6 reactions and 2 genes.
The model file names no subsystems; reactions are grouped by the subsystem or pathway that their identifiers have in BiGG, VMH, KEGG or MetaCyc, so a group may be only a fragment of its pathway.
Identifiers like acp:A2cp1_1622 are KEGG genes, often of other species, which seem to stand in for this genome's matching genes.

1. 3alpha,7alpha-dihydroxy-5beta-cholestanoyl-CoA 25-epimerase (rxn14274_c), EC 5.1.99.4
   (25R)-3alpha,7alpha-Dihydroxy-5beta-cholestanoyl-CoA ⇌ (25S)-3alpha,7alpha-Dihydroxy-5beta-cholestanoyl-CoA  (cytosol)
   Genes: acp:A2cp1_1622

2. 3alpha,7alpha,12alpha-trihydroxy-5beta-cholestan-26-oyl-CoA25-epimerase (rxn14311_c), EC 5.1.99.4
   (25R)-3alpha,7alpha,12alpha-Trihydroxy-5beta-cholestan-26-oyl-CoA ⇌ (25S)-3alpha,7alpha,12alpha-Trihydroxy-5beta-cholestan-26-oyl-CoA  (cytosol)
   Genes: acp:A2cp1_1622

3. Glycochenodeoxycholate amidohydrolase (rxn02795_c), EC 3.5.1.24
   Glycochenodeoxycholate + H2O ⇌ Chenodiol + Glycine  (cytosol)
   Genes: diz:CT688_16215

4. Glycocholate amidohydrolase (rxn04068_c), EC 3.5.1.24
   Glycocholate + H2O ⇌ Cholate + Glycine  (cytosol)
   Genes: diz:CT688_16215

5. Taurocholate amidohydrolase (rxn02015_c), EC 3.5.1.24
   Taurocholate + H2O ⇌ Taurine + Cholate  (cytosol)
   Genes: diz:CT688_16215

6. chenodeoxycholoyltaurine amidohydrolase (rxn02796_c), EC 3.5.1.24, 3.5.1.74
   Taurochenodeoxycholate + H2O ⇌ Taurine + Chenodiol  (cytosol)
   Genes: diz:CT688_16215

Genes: acp:A2cp1_1622, diz:CT688_16215